Pathway: Ubiquinone and other terpenoid-quinone biosynthesis - Rhodococcus sacchari
KEGG pathway rsf00130
Organism: Rhodococcus sacchari (Prokaryotes > Bacteria > Actinomycetota > Rhodococcus)
Derived from the reference map by orthology, which does not show that the pathway is active here.
Only part of this genome's gene assignments is listed here.
Class: Metabolism > Metabolism of cofactors and vitamins

[Reactions]
Isochorismate => 2-Succinyl-5-enolpyruvyl-6-hydroxy-3-cyclohexene-1-carboxylate. Isochorismate + 2-Oxoglutarate <=> 2-Succinyl-5-enolpyruvyl-6-hydroxy-3-cyclohexene-1-carboxylate + CO2 (R08165, EC 2.2.1.9). Catalysed by 2-succinyl-5-enolpyruvyl-6-hydroxy-3-cyclohexene-1-carboxylate synthase: menD (OED52_15795).
2-Succinylbenzoate => 2-Succinylbenzoyl-CoA. ATP + 2-Succinylbenzoate + CoA <=> AMP + Diphosphate + 2-Succinylbenzoyl-CoA (R04030, EC 6.2.1.26). Catalysed by o-succinylbenzoate---CoA ligase: menE (OED52_15860).
1,4-Dihydroxy-2-naphthoyl-CoA => 1,4-Dihydroxy-2-naphthoate. 1,4-Dihydroxy-2-naphthoyl-CoA + H2O <=> 1,4-Dihydroxy-2-naphthoate + CoA (R07262, EC 3.1.2.28). Catalysed by 1,4-dihydroxy-2-naphthoyl-CoA hydrolase: OED52_11080.
